# Lipid metabolism > lipid degradation > triacylglycerol lipase activities > diacyl-/triacylglycerol lipase activities > Patatin-type lipase

Organism: Cyanidioschyzon merolae
Source: MapMan bin assignment (Mercator4 X4, Ensembl Plants 39)

Genes assigned to this bin (1):
- CYME_CMJ049C (hypothetical protein)

Identifier: 5.7.1.2.1
Parent bin: Lipid metabolism > lipid degradation > triacylglycerol lipase activities > diacyl-/triacylglycerol lipase activities
